Multi-process regulation > calcium-dependent signalling > SnRK2-interacting calcium sensor activities > SCS-clade calcium sensor
Hordeum vulgare, MapMan bin assignment (PLAZA 5.0)

Identifier: 27.7.3.1
Parent bin: Multi-process regulation > calcium-dependent signalling > SnRK2-interacting calcium sensor activities

Genes assigned to this bin (2):
- Horvu_MOREX_2H01G604300
- Horvu_MOREX_4H01G350700
